Organism: Amborella trichopoda
Source: MapMan bin assignment (PLAZA 5.0)

Genes assigned to this bin (1):
- ATR0787G139

MapMan bin: Coenzyme metabolism > FMN/FAD biosynthesis > riboflavin kinase
Identifier: 7.10.9
Parent bin: Coenzyme metabolism > FMN/FAD biosynthesis
